# Lipid metabolism > lipid degradation > phospholipase activities > phospholipase A2 activities > phospholipase A2 (pPLA2-I)

Organism: Durio zibethinus
Source: MapMan bin assignment (PLAZA 5.0)

Genes assigned to this bin (5):
Duzib192G0582, Duzib192G0559, Duzib192G0759, Duzib235G0114, Duzib192G1003

Identifier: 5.7.2.2.2
Parent bin: Lipid metabolism > lipid degradation > phospholipase activities > phospholipase A2 activities
